Pentose phosphate pathway in Aquisphaera giovannonii OJF2

Genome GCF_008087625.1 (Planctomycetota); 7 of 8 orthologous groups present.

- Zwf, Glucose-6-phosphate dehydrogenase (COG0364; EC 1.1.1.49): OJF2_RS13285 (WP_148594156.1, 519 aa)
- Pgl, 6-phosphogluconolactonase (COG0363; EC 3.1.1.31): OJF2_RS19250 (WP_148595205.1, 268 aa), OJF2_RS26690 (WP_148596515.1, 316 aa), OJF2_RS30290 (WP_148597141.1, 265 aa)
- Gnd, 6-phosphogluconate dehydrogenase (COG0362; EC 1.1.1.44): OJF2_RS07130 (WP_148592555.1, 488 aa)
- Rpe, Ribulose-5-phosphate 3-epimerase (COG0036; EC 5.1.3.1): OJF2_RS36905 (WP_148598315.1, 233 aa)
- RpiA, Ribose 5-phosphate isomerase A (COG0120; EC 5.3.1.6): OJF2_RS07255 (WP_246196423.1, 239 aa)
- TktA, Transketolase (COG0021; EC 2.2.1.1): OJF2_RS01010 (WP_148590449.1, 722 aa), OJF2_RS31025 (WP_148597276.1, 698 aa)
- TalB, Transaldolase (COG0176; EC 2.2.1.2): OJF2_RS01005 (WP_148590447.1, 419 aa), OJF2_RS08605 (WP_148593039.1, 324 aa)
Not found in this genome: RpiB (COG0698)
